Organism: Sulfuriferula multivorans. Proteins placed by automatic annotation (unreviewed entries).

Sub-pathway: cob(II)yrinate a,c-diamide from sirohydrochlorin (anaerobic route)
Step 10 of 10: cobyrinate a,c-diamide synthase (glutamine-hydrolyzing) (EC 6.3.5.11). Genes: cbiA (SFMTTN_1698, A0A401JE76)
  cob(II)yrinate + 2 L-glutamine + 2 ATP + 2 H2O = cob(II)yrinate a,c diamide + 2 L-glutamate + 2 ADP + 2 phosphate + 2 H(+) [RHEA:26289]

Sub-pathway: precorrin-2 from uroporphyrinogen III
Step 1 of 1: uroporphyrinogen-III C-methyltransferase (EC 2.1.1.107); precorrin-2 dehydrogenase (EC 1.3.1.76); sirohydrochlorin ferrochelatase (EC 4.99.1.4). Genes: cysG (SFMTTN_1695, A0A401JE55)
  uroporphyrinogen III + 2 S-adenosyl-L-methionine = precorrin-2 + 2 S-adenosyl-L-homocysteine + H(+) [RHEA:32459]
  precorrin-2 + NAD(+) = sirohydrochlorin + NADH + 2 H(+) [RHEA:15613]
  siroheme + 2 H(+) = sirohydrochlorin + Fe(2+) [RHEA:24360]

Not placed at a step:
Other members. Genes: cobD (SFMTTN_1792, A0A401JED2)

Pathway: adenosylcobalamin biosynthesis (cofactor biosynthesis) in Sulfuriferula multivorans.
